Protein neddylation in Bos taurus

Class: Protein modification. Proteins placed by automatic annotation (unreviewed entries).

Other members. Genes: NAE1 (E1B8X4), UBA3 (Q0P5I7)
